Pyridoxal phosphate biosynthesis in Echinicola vietnamensis DSM 17526

Genome GCF_000325705.1 (Bacteroidota); 5 of 8 orthologous groups present.

- PdxB, 4-phosphoerythronate dehydrogenase (COG1052; EC 1.1.1.290): ECHVI_RS15405 (WP_015266939.1, 331 aa), ECHVI_RS19135 (WP_015267684.1, 330 aa)
  4-phospho-D-erythronate + NAD(+) = (R)-3-hydroxy-2-oxo-4-phosphooxybutanoate + NADH + H(+)
- dxs, Deoxyxylulose-5-phosphate synthase (COG1154; EC 2.2.1.7): ECHVI_RS04840 (WP_015264833.1, 638 aa)
  D-glyceraldehyde 3-phosphate + pyruvate + H(+) = 1-deoxy-D-xylulose 5-phosphate + CO2
- pdxA, 4-hydroxy-L-threonine phosphate dehydrogenase PdxA (COG1995; EC 1.1.1.262): ECHVI_RS00910 (WP_015264050.1, 340 aa), ECHVI_RS04455 (WP_015264760.1, 350 aa)
  4-(phosphooxy)-L-threonine + NAD(+) = 3-amino-2-oxopropyl phosphate + CO2 + NADH
- pdxJ, Pyridoxine 5'-phosphate synthase PdxJ (COG0854; EC 2.6.99.2): ECHVI_RS03210 (WP_015264505.1, 241 aa)
  3-amino-2-oxopropyl phosphate + 1-deoxy-D-xylulose 5-phosphate = pyridoxine 5'-phosphate + phosphate + 2 H2O + H(+)
- pdxH, Pyridoxine/pyridoxamine 5'-phosphate oxidase (COG0259; EC 1.4.3.5): ECHVI_RS16745 (WP_015267204.1, 211 aa)
  (1) pyridoxamine 5'-phosphate + O2 + H2O = pyridoxal 5'-phosphate + H2O2 + NH4(+). (2) pyridoxine 5'-phosphate + O2 = pyridoxal 5'-phosphate + H2O2
Not found in this genome: pdxK (COG2240), SNZ1 (COG0214), SNZ2 (COG0311)
